SRR22360817_bin.21 (ParkinsonLab/Chicken_microbiome): (aminomethyl)phosphonate degradation
Organism: Candidatus Gallimonas intestinavium
4 reactions and 1 gene.

1. AMP:diphosphate phospho-D-ribosyltransferase (rxn00139_c0), EC 2.4.2.8
   PRPP + Adenine => H+ + AMP + PPi  (cytosol)
   Genes: k141_144137_1910_72
   KEGG R00190; MetaNetX MNXR95482

2. GMP:diphosphate 5-phospho-alpha-D-ribosyltransferase (rxn00915_c0), EC 2.4.2.8
   PRPP + Guanine => H+ + PPi + GMP  (cytosol)
   Genes: k141_144137_1910_72
   KEGG R01229; MetaNetX MNXR100409

3. 1-(5'-Phosphoribosyl)-5-amino-4-imidazolecarboxamide:pyrophosphate phosphoribosyltransferase (rxn03039_c0), EC 2.4.2.7
   PRPP + 5-Amino-4-imidazolecarboxyamide => H+ + PPi + AICAR  (cytosol)
   KEGG R04378; MetaNetX MNXR95483

4. adenine phosphoribosyltransferase (rxn12778_c0), EC 2.4.2.7
   H+ + PPi + AICAR <=> PRPP + C04051  (cytosol)
   KEGG R04378; MetaNetX MNXR95483